# Biosynthesis of siderophore group nonribosomal peptides - Shigella sp. PAMC 28760
KEGG pathway shq01053
Organism: Shigella sp. PAMC 28760 (Prokaryotes > Bacteria > Enterobacteria > Shigella)
Genes are placed on KEGG's reference pathway by orthology. The organism may not use every step.
Class: Metabolism > Metabolism of terpenoids and polyketides

Reactions:
* Chorismate <=> Isochorismate (R01717, EC 5.4.4.2). Catalysed by isochorismate synthase: A0259_06645; menaquinone-specific isochorismate synthase: A0259_15150.
* Isochorismate => (2S,3S)-2,3-Dihydro-2,3-dihydroxybenzoate. Isochorismate + H2O <=> (2S,3S)-2,3-Dihydro-2,3-dihydroxybenzoate + Pyruvate (R03037, EC 3.3.2.1). Catalysed by bifunctional isochorismate lyase / aryl carrier protein: A0259_06655.
* (2S,3S)-2,3-Dihydro-2,3-dihydroxybenzoate => 2,3-Dihydroxybenzoate. (2S,3S)-2,3-Dihydro-2,3-dihydroxybenzoate + NAD+ <=> 2,3-Dihydroxybenzoate + NADH + H+ (R01505, EC 1.3.1.28). Catalysed by 2,3-dihydro-2,3-dihydroxybenzoate dehydrogenase: A0259_06660.
* 2,3-Dihydroxybenzoate => Enterochelin. 6 ATP + 3 2,3-Dihydroxybenzoate + 3 L-Serine <=> Enterochelin + 6 AMP + 6 Diphosphate (R07644, EC 6.3.2.14). Catalysed by bifunctional isochorismate lyase / aryl carrier protein: A0259_06655; enterobactin synthetase component D / holo-[acyl-carrier protein] synthase: A0259_06590; 2,3-dihydroxybenzoate---[aryl-carrier protein] ligase: entE (A0259_06650); L-serine---[L-seryl-carrier protein] ligase: entF (A0259_06610).

Other genes on the map:
* A0259_06665: thioesterase [K24147]
